L-lysine degradation via saccharopine pathway in Malikia spinosa

Class: Amino-acid degradation. Proteins placed by automatic annotation (unreviewed entries).

Sub-pathway: glutaryl-CoA from L-lysine
Step 6 of 6: dihydrolipoyllysine-residue succinyltransferase (EC 2.3.1.61). Genes: C6P61_00225 (A0A2S9KJE9)
  N(6)-[(R)-dihydrolipoyl]-L-lysyl-[protein] + succinyl-CoA = N(6)-[(R)-S(8)-succinyldihydrolipoyl]-L-lysyl-[protein] + CoA [RHEA:15213]
